A KEGG organism pathway
Organism: Tessaracoccus flavus (Prokaryotes > Bacteria > Actinomycetota > Tessaracoccus)
Derived from the reference map by orthology, which does not show that the pathway is active here.

[Genes]
RPIT_10720: transcription-repair coupling factor [K03723; EC 5.6.2.4]
RPIT_04165: excinuclease ABC subunit A [K03701]
RPIT_04155: excinuclease ABC subunit B [K03702]
RPIT_04175: excinuclease ABC subunit C [K03703]
RPIT_09880: DNA helicase PcrA [K03657; EC 5.6.2.4]
RPIT_05435: hypothetical protein [K03657; EC 5.6.2.4]
RPIT_06915: hypothetical protein [K03657; EC 5.6.2.4]
RPIT_04100: DNA polymerase I [K02335; EC 2.7.7.7]
RPIT_08925: DNA ligase (NAD(+)) LigA [K01972; EC 6.5.1.2]

Name of this pathway: Nucleotide excision repair - Tessaracoccus flavus
KEGG pathway tfl03420
Class: Genetic Information Processing > Replication and repair
